Organism: Musa acuminata
Source: BananaCyc enzyme list, placed on PMN pathways by enzyme name (computationally predicted pathway/genome database)

Reactions in order:
1. 2 (2E,6E)-farnesyl diphosphate + NAD(P)H + H+ <=> squalene + 2 diphosphate + NAD(P)+ (EC 2.5.1.21)
   enzyme: squalene synthase, encoded by MA02_G14320, MA04_G17820
2. squalene + dioxygen + a reduced [NADPH-hemoprotein reductase] => (3S)-2,3-epoxy-2,3-dihydrosqualene + H2O + an oxidized [NADPH-hemoprotein reductase] (EC 1.14.14.17)
   enzyme: squalene,NADPH:oxygen oxidoreductase (2,3-epoxidizing), encoded by MA01_G20780, MA03_G27020, MA08_G04870, MA08_G04880, MA08_G04890, MA08_G04900, MA08_G04910, MA08_G04920

Genes (10): MA02_G14320, MA04_G17820, MA01_G20780, MA03_G27020, MA08_G04870, MA08_G04880, MA08_G04890, MA08_G04900, MA08_G04910, MA08_G04920

Pathway name: epoxysqualene biosynthesis

Identifier: PWY-5670
Pathway class: Fatty Acid and Lipid Biosynthesis; Triterpenoid Biosynthesis
Part of: plant sterol biosynthesis II; phytosterol biosynthesis (plants)
Linked pathways: (2E,6E)-farnesyl diphosphate -> trans, trans-farnesyl diphosphate biosynthesis
Evidence in the reference record: computational

Summary (from the reference record of this pathway):
squalene is a naturally occurring polyprenyl compound primarily known for its key role as an intermediate in sterol biosynthesis. The name originates from the scientific name for the shark (Squalus spp.), since shark liver oil is considered the richest source of squalene. However, squalene is abundant in many plant oils, including olive oil, palm oil, wheat-germ oil, amaranth oil, and rice bran oil. Squalene is structurally similar to β-carotene, and is produced in two steps from two molecules of (2E,6E)-farnesyl diphosphate which are joined and reduced by the enzyme squalene synthase. After its biosynthesis, squalene can be transported to other areas of the body for incorporation into tissues (in humans, about 60 percent of dietary squalene is absorbed and transported in serum to be distributed ubiquitously in different tissues, with the greatest concentration in the skin [PMID 9988781]) or it can be further metabolized by the enzyme squalene monooxygenase, generating (3S)-2,3-epoxy-2,3-dihydrosqualene. The fate of (3S)-2,3-epoxy-2,3-dihydrosqualene is different in different organisms. In animals and fungi it is substrate for lanosterol synthase, an enzyme that generates lanosterol, a main gateway for the synthesis of all other sterols in these organisms, including cholesterol (see cholesterol biosynthesis I). In plants (3S)-2,3-epoxy-2,3-dihydrosqualene is processed by cycloartenol synthase, which generates cycloartenol. This compound is then converted to many different sterol compounds (see phytosterol biosynthesis (plants)). Sterol biosynthesis by prokaryotic organisms is very rare. However, steroid precursors including lanosterol and cycloartenol were isolated from several prokaryotes, including Stigmatella aurantiaca [PMID 12519197], Nannocystis exedens, Gemmata obscuriglobus [PMID 14660793] and Methylosphaera hansonii [PMID 10802170]. In addtions, genes encoding the enzymes sqalene epoxidase and lanosterol synthase have been cloned from Methylococcus capsulatus [PMID 17928701].
